One subsystem of EMBL GEMs Desulfovibrio cuneatus DSM 11391, a genome-scale metabolic model of Desulfovibrio cuneatus DSM 11391: 14 reactions and 16 genes.
The model file names no subsystems; reactions are grouped by the subsystem or pathway that their identifiers have in BiGG, VMH, KEGG or MetaCyc, so a group may be only a fragment of its pathway.

- 2-Oxobutanoate + H+ + Pyruvate => (S)-2-Aceto-2-hydroxybutanoate + CO2 in the cytosol. 2-aceto-2-hydroxybutanoate synthase (EC 2.2.1.6), encoded by (WP_027186632.1 and WP_027187235.1) or (WP_027187235.1 and WP_027187236.1) or (WP_027187385.1 and WP_027187386.1).
- (S)-2-Aceto-2-hydroxybutanoate + H+ + NADPH <=> (R)-2,3-Dihydroxy-3-methylpentanoate + NADP+ in the cytosol. Ketol-acid reductoisomerase (2-Acetolactate) (EC 1.1.1.86), encoded by WP_027187237.1.
- (R)-2,3-Dihydroxy-3-methylpentanoate => (S)-3-Methyl-2-oxopentanoate + H2O in the cytosol. Dihydroxy-acid dehydratase (2,3-dihydroxy-3-methylpentanoate) (EC 4.2.1.9), encoded by WP_027187830.1.
- 2-Oxoglutarate + L-Isoleucine <=> (S)-3-Methyl-2-oxopentanoate + L-Glutamate in the cytosol. Isoleucine transaminase (EC 2.6.1.42), encoded by WP_027188045.1 or WP_027188046.1 or WP_084516280.1.
- 2-Oxoglutarate + L-Leucine <=> 4-Methyl-2-oxopentanoate + L-Glutamate in the cytosol. Leucine transaminase (EC 2.6.1.67), encoded by WP_027188045.1 or WP_027188046.1 or WP_084516280.1.
- 2-Oxoglutarate + L-Valine <=> 3-Methyl-2-oxobutanoate + L-Glutamate in the cytosol. Valine transaminase (EC 2.6.1.6), encoded by WP_027188045.1 or WP_027188046.1 or WP_084516280.1.
- 3-Methyl-2-oxobutanoate + Acetyl-CoA + H2O => 3-Carboxy-3-hydroxy-4-methylpentanoate + CoA + H+ in the cytosol. 2-isopropylmalate synthase (EC 2.3.3.13), encoded by WP_027186992.1 or WP_027187201.1.
- 2-Isopropylmaleate + H2O <=> 3-Carboxy-3-hydroxy-4-methylpentanoate in the cytosol. 2-isopropylmalate hydratase (EC 4.2.1.33), encoded by WP_027186990.1 and WP_027186991.1.
- H+ + 2 Pyruvate => (S)-2-Acetolactate + CO2 in the cytosol. Acetolactate synthase (EC 2.2.1.6), encoded by WP_027187905.1 or (WP_027186632.1 and WP_027187235.1) or (WP_027187235.1 and WP_027187236.1) or (WP_027187385.1 and WP_027187386.1).
- (R)-2,3-Dihydroxy-3-methylbutanoate + NADP+ <=> (S)-2-Acetolactate + H+ + NADPH in the cytosol. Ketol-acid reductoisomerase (2,3-dihydroxy-3-methylbutanoate) (EC 1.1.1.86), encoded by WP_027187237.1.
- (R)-2,3-Dihydroxy-3-methylbutanoate => 3-Methyl-2-oxobutanoate + H2O in the cytosol. Dihydroxy-acid dehydratase (2,3-dihydroxy-3-methylbutanoate) (EC 4.2.1.9), encoded by WP_027187830.1.
- 3-Carboxy-2-hydroxy-4-methylpentanoate + NAD+ => 3-Carboxy-4-methyl-2-oxopentanoate + H+ + NADH in the cytosol. 3-isopropylmalate dehydrogenase (EC 1.1.1.85), encoded by WP_027186987.1.
- 3-Carboxy-4-methyl-2-oxopentanoate + H+ => 4-Methyl-2-oxopentanoate + CO2 in the cytosol. 2-Oxo-4-methyl-3-carboxypentanoate decarboxylation (EC 1.1.1.85), encoded by WP_027186987.1 (can also be spontaneous).
- 3-Carboxy-2-hydroxy-4-methylpentanoate <=> 2-Isopropylmaleate + H2O in the cytosol. 3-isopropylmalate dehydratase (EC 4.2.1.33), encoded by WP_027186990.1 and WP_027186991.1.

Genes: WP_027186632.1, WP_027187235.1, WP_027187236.1, WP_027187385.1, WP_027187386.1, WP_027187905.1, WP_027187830.1, WP_027188045.1, WP_027188046.1, WP_084516280.1, WP_027186987.1, WP_027186990.1, WP_027186991.1, WP_027186992.1, WP_027187201.1, WP_027187237.1

Subsystem: Valine, leucine, and isoleucine metabolism